Protein biosynthesis > ribosome biogenesis > rRNA biosynthesis > rRNA transcription
Oryza sativa ssp. indica, MapMan bin assignment (PLAZA 5.0)

Identifier: 17.1.1.1
Parent bin: Protein biosynthesis > ribosome biogenesis > rRNA biosynthesis
Child terms with annotated genes: Protein biosynthesis > ribosome biogenesis > rRNA biosynthesis > rRNA transcription > rDNA chromatin transcription factor (NCL) (2); Protein biosynthesis > ribosome biogenesis > rRNA biosynthesis > rRNA transcription > rDNA transcriptional regulator (NOF1) (1); Protein biosynthesis > ribosome biogenesis > rRNA biosynthesis > rRNA transcription > rDNA transcriptional regulator (MAS2) (1)

Protein biosynthesis > ribosome biogenesis > rRNA biosynthesis > rRNA transcription > rDNA chromatin transcription factor (NCL) (2):
OsR498G0409296700.01, OsR498G0815351000.01

Protein biosynthesis > ribosome biogenesis > rRNA biosynthesis > rRNA transcription > rDNA transcriptional regulator (NOF1) (1):
- OsR498G0510358500.01

Protein biosynthesis > ribosome biogenesis > rRNA biosynthesis > rRNA transcription > rDNA transcriptional regulator (MAS2) (1):
OsR498G0917604500.01
